Organism: Brassica oleracea
Source: MapMan bin assignment (PLAZA 5.0)

P4-type ATPase component (22):
BolC8t51933H, BolC2t10522H, BolC6t39741H, BolC7t42400H, BolC3t12784H, BolC2t11304H, BolC5t29760H, BolC1t03613H, BolC2t09068H, BolC4t24176H, BolC6t39309H, BolC5t34050H, BolC7t43219H, BolC3t21535H, BolC9t59931H, BolC7t43218H, BolC6t38844H, BolC8t52210H, BolC7t43974H, BolC6t36768H, BolC7t44216H, BolC8t52426H

Regulatory component (8):
BolC3t16860H, BolC3t21645H, BolC5t34185H, BolC6t36185H, BolC6t38149H, BolC7t43473H, BolC8t51997H, BolC9t55699H

MapMan bin: Lipid metabolism > lipid trafficking > endoplasmic reticulum-plastid lipid transfer > phospholipid transverse translocation > ALA-ALIS flippase complex
Identifier: 5.8.2.1.1
Parent bin: Lipid metabolism > lipid trafficking > endoplasmic reticulum-plastid lipid transfer > phospholipid transverse translocation
Child terms with annotated genes: Lipid metabolism > lipid trafficking > endoplasmic reticulum-plastid lipid transfer > phospholipid transverse translocation > ALA-ALIS flippase complex > P4-type ATPase component ALA (22); Lipid metabolism > lipid trafficking > endoplasmic reticulum-plastid lipid transfer > phospholipid transverse translocation > ALA-ALIS flippase complex > regulatory component ALIS (8)
